One subsystem of 9755 (GEMsforTrophicLevels), a genome-scale metabolic model of Physeter macrocephalus: 67 reactions and 14 genes.

1. Carboxylic Acid:Coa Ligase (AMP-Forming), EC 6.2.1.2
   AMP + butyryl-CoA + PPi <-> ATP + butyrate + CoA  (cytosol)
   Genes: ENSPCTG00005004288 or LOC112064823 or LOC112064828

2. Butyrate Coenzyme A Ligase, EC 6.2.1.2
   AMP + pentanoyl-CoA + PPi <-> ATP + CoA + valeric acid  (cytosol)
   Genes: ENSPCTG00005004288 or LOC112064823 or LOC112064828

3. Butyrate Coenzyme A Ligase, EC 6.2.1.2
   AMP + hexanoyl-CoA + PPi <-> ATP + CoA + hexanoic acid  (cytosol)
   Genes: ENSPCTG00005004288 or LOC112064823 or LOC112064828

4. Butyrate Coenzyme A Ligase, EC 6.2.1.2
   AMP + heptanoyl-CoA + PPi <-> ATP + CoA + heptylic acid  (cytosol)
   Genes: ENSPCTG00005004288 or LOC112064823 or LOC112064828

5. HMR_0174, EC 6.2.1.2
   AMP + octanoyl-CoA + PPi <-> ATP + CoA + octanoic acid  (cytosol)
   Genes: ENSPCTG00005004288 or LOC112064823 or LOC112064828

6. Butyrate Coenzyme A Ligase, EC 6.2.1.2
   AMP + nonanoyl-CoA + PPi <-> ATP + CoA + nonanoic acid  (cytosol)
   Genes: ENSPCTG00005004288 or LOC112064823 or LOC112064828

7. Butyrate Coenzyme A Ligase, EC 6.2.1.2
   AMP + decanoyl-CoA + PPi <-> ATP + CoA + decanoic acid  (cytosol)
   Genes: ENSPCTG00005004288 or LOC112064823 or LOC112064828

8. Butyrate Coenzyme A Ligase, EC 6.2.1.2
   AMP + PPi + undecanoyl-CoA <-> ATP + CoA + undecylic acid  (cytosol)
   Genes: ENSPCTG00005004288 or LOC112064823 or LOC112064828

9. Long-Chain-Fatty-Acid Coenzyme A Ligase, EC 6.2.1.3
   AMP + lauroyl-CoA + PPi <-> ATP + CoA + lauric acid  (cytosol)
   Genes: MEIKIN or ACSL6 or ACSL3 or ACSL1 or SLC27A2 or ACSL5 or ACSBG2 or ACSL4 or ACSBG1

10. Long-Chain-Fatty-Acid Coenzyme A Ligase, EC 6.2.1.3
   AMP + PPi + tridecanoyl-CoA <-> ATP + CoA + tridecylic acid  (cytosol)
   Genes: MEIKIN or ACSL6 or ACSL3 or ACSL1 or SLC27A2 or ACSL5 or ACSBG2 or ACSL4 or ACSBG1

11. HMR_0196, EC 6.2.1.3
   AMP + myristoyl-CoA + PPi <-> ATP + CoA + myristic acid  (cytosol)
   Genes: MEIKIN or ACSL6 or ACSL3 or ACSL1 or SLC27A2 or ACSL5 or ACSBG2 or ACSL4 or ACSBG1

12. Long-Chain-Fatty-Acid Coenzyme A Ligase, EC 6.2.1.3
   (9E)-tetradecenoic acid + ATP + CoA <-> (9E)-tetradecenoyl-CoA + AMP + PPi  (cytosol)
   Genes: MEIKIN or ACSL6 or ACSL3 or ACSL1 or SLC27A2 or ACSL5 or ACSBG2 or ACSL4 or ACSBG1

13. Long-Chain-Fatty-Acid Coenzyme A Ligase, EC 6.2.1.3
   (7Z)-tetradecenoic acid + ATP + CoA <-> (7Z)-tetradecenoyl-CoA + AMP + PPi  (cytosol)
   Genes: MEIKIN or ACSL6 or ACSL3 or ACSL1 or SLC27A2 or ACSL5 or ACSBG2 or ACSL4 or ACSBG1

14. Long-Chain-Fatty-Acid Coenzyme A Ligase, EC 6.2.1.3
   5-tetradecenoyl-CoA + AMP + PPi <-> ATP + CoA + physeteric acid  (cytosol)
   Genes: MEIKIN or ACSL6 or ACSL3 or ACSL1 or SLC27A2 or ACSL5 or ACSBG2 or ACSL4 or ACSBG1

15. HMR_0213, EC 6.2.1.3
   AMP + pentadecanoyl-CoA + PPi <-> ATP + CoA + pentadecylic acid  (cytosol)
   Genes: MEIKIN or ACSL6 or ACSL3 or ACSL1 or SLC27A2 or ACSL5 or ACSBG2 or ACSL4 or ACSBG1

16. HMR_0217, EC 6.2.1.3
   AMP + palmitoyl-CoA + PPi <-> ATP + CoA + palmitate  (cytosol)
   Genes: MEIKIN or ACSL6 or ACSL3 or ACSL1 or SLC27A2 or ACSL5 or ACSBG2 or ACSL4 or ACSBG1
   Evidence: PMID 8584017, 10548543, 17379924, 17681178

17. HMR_0226, EC 6.2.1.3
   AMP + palmitoleoyl-CoA + PPi <-> ATP + CoA + palmitolate  (cytosol)
   Genes: MEIKIN or ACSL6 or ACSL3 or ACSL1 or SLC27A2 or ACSL5 or ACSBG2 or ACSL4 or ACSBG1
   Evidence: PMID 8584017, 9784915, 10479480

18. Long-Chain-Fatty-Acid Coenzyme A Ligase, EC 6.2.1.3
   7-hexadecenoyl-CoA + AMP + PPi <-> 7-palmitoleic acid + ATP + CoA  (cytosol)
   Genes: MEIKIN or ACSL6 or ACSL3 or ACSL1 or SLC27A2 or ACSL5 or ACSBG2 or ACSL4 or ACSBG1

19. HMR_0237, EC 6.2.1.3
   AMP + heptadecanoyl-CoA + PPi <-> ATP + CoA + margaric acid  (cytosol)
   Genes: MEIKIN or ACSL6 or ACSL3 or ACSL1 or SLC27A2 or ACSL5 or ACSBG2 or ACSL4 or ACSBG1

20. Long-Chain-Fatty-Acid Coenzyme A Ligase, EC 6.2.1.3
   (10Z)-heptadecenoic acid + ATP + CoA <-> (10Z)-heptadecenoyl-CoA + AMP + PPi  (cytosol)
   Genes: MEIKIN or ACSL6 or ACSL3 or ACSL1 or SLC27A2 or ACSL5 or ACSBG2 or ACSL4 or ACSBG1

21. Long-Chain-Fatty-Acid Coenzyme A Ligase, EC 6.2.1.3
   9-heptadecenoyl-CoA + AMP + PPi <-> 9-heptadecylenic acid + ATP + CoA  (cytosol)
   Genes: MEIKIN or ACSL6 or ACSL3 or ACSL1 or SLC27A2 or ACSL5 or ACSBG2 or ACSL4 or ACSBG1

22. HMR_0249, EC 6.2.1.3
   AMP + PPi + stearoyl-CoA <-> ATP + CoA + stearate  (cytosol)
   Genes: MEIKIN or ACSL6 or ACSL3 or ACSL1 or SLC27A2 or ACSL5 or ACSBG2 or ACSL4 or LOC102981477 or ACSBG1 or ACOT4
   Evidence: PMID 8584017

23. Long-Chain-Fatty-Acid Coenzyme A Ligase, EC 6.2.1.3
   (13Z)-octadecenoic acid + ATP + CoA <-> (13Z)-octadecenoyl-CoA + AMP + PPi  (cytosol)
   Genes: MEIKIN or ACSL6 or ACSL3 or ACSL1 or SLC27A2 or ACSL5 or ACSBG2 or ACSL4 or ACSBG1

24. Long-Chain-Fatty-Acid Coenzyme A Ligase, EC 6.2.1.3
   (13Z)-octadecenoyl-CoA + AMP + PPi <-> (7Z)-octadecenoic acid + ATP + CoA  (cytosol)
   Genes: MEIKIN or ACSL6 or ACSL3 or ACSL1 or SLC27A2 or ACSL5 or ACSBG2 or ACSL4 or ACSBG1

25. HMR_0259, EC 6.2.1.3
   AMP + cis-vaccenoyl-CoA + PPi <-> ATP + cis-vaccenic acid + CoA  (cytosol)
   Genes: MEIKIN or ACSL6 or ACSL3 or ACSL1 or SLC27A2 or ACSL5 or ACSBG2 or ACSL4 or ACSBG1

26. HMR_0263, EC 6.2.1.3
   ATP + CoA + oleate -> AMP + oleoyl-CoA + PPi  (cytosol)
   Genes: MEIKIN or ACSL6 or ACSL3 or ACSL1 or SLC27A2 or ACSL5 or ACSBG2 or ACSL4 or ACSBG1
   Evidence: PMID 8584017

27. Long-Chain-Fatty-Acid Coenzyme A Ligase, EC 6.2.1.3
   (9E)-octadecenoyl-CoA + AMP + PPi <-> ATP + CoA + elaidate  (cytosol)
   Genes: MEIKIN or ACSL6 or ACSL3 or ACSL1 or SLC27A2 or ACSL5 or ACSBG2 or ACSL4 or ACSBG1

28. HMR_0275, EC 6.2.1.3
   (6Z,9Z)-octadecadienoic acid + ATP + CoA <-> (6Z,9Z)-octadecadienoyl-CoA + AMP + PPi  (cytosol)
   Genes: MEIKIN or ACSL6 or ACSL3 or ACSL1 or SLC27A2 or ACSL5 or ACSBG2 or ACSL4 or ACSBG1

29. Long-Chain-Fatty-Acid Coenzyme A Ligase, EC 6.2.1.3
   AMP + nonadecanoyl-CoA + PPi <-> ATP + CoA + nonadecylic acid  (cytosol)
   Genes: MEIKIN or ACSL6 or ACSL3 or ACSL1 or SLC27A2 or ACSL5 or ACSBG2 or ACSL4 or ACSBG1

30. HMR_0283, EC 6.2.1.3
   AMP + eicosanoyl-CoA + PPi <-> ATP + CoA + eicosanoate  (cytosol)
   Genes: MEIKIN or ACSL6 or ACSL3 or ACSL1 or SLC27A2 or ACSL5 or ACSBG2 or ACSL4 or ACSBG1

31. Long-Chain-Fatty-Acid Coenzyme A Ligase, EC 6.2.1.3
   (13Z)-eicosenoic acid + ATP + CoA <-> (13Z)-eicosenoyl-CoA + AMP + PPi  (cytosol)
   Genes: MEIKIN or ACSL6 or ACSL3 or ACSL1 or SLC27A2 or ACSL5 or ACSBG2 or ACSL4 or ACSBG1

32. Long-Chain-Fatty-Acid Coenzyme A Ligase, EC 6.2.1.3
   (11Z)-eicosenoyl-CoA + AMP + PPi <-> ATP + cis-gondoic acid + CoA  (cytosol)
   Genes: MEIKIN or ACSL6 or ACSL3 or ACSL1 or SLC27A2 or ACSL5 or ACSBG2 or ACSL4 or ACSBG1

33. Long-Chain-Fatty-Acid Coenzyme A Ligase, EC 6.2.1.3
   9-eicosenoic acid + ATP + CoA <-> 9-eicosenoyl-CoA + AMP + PPi  (cytosol)
   Genes: MEIKIN or ACSL6 or ACSL3 or ACSL1 or SLC27A2 or ACSL5 or ACSBG2 or ACSL4 or ACSBG1

34. Long-Chain-Fatty-Acid Coenzyme A Ligase, EC 6.2.1.3
   (8Z,11Z)-eicosadienoyl-CoA + AMP + PPi <-> 8,11-eicosadienoic acid + ATP + CoA  (cytosol)
   Genes: MEIKIN or ACSL6 or ACSL3 or ACSL1 or SLC27A2 or ACSL5 or ACSBG2 or ACSL4 or ACSBG1

35. Long-Chain-Fatty-Acid Coenzyme A Ligase, EC 6.2.1.3
   (5Z,8Z,11Z)-eicosatrienoyl-CoA + AMP + PPi <-> ATP + CoA + mead acid  (cytosol)
   Genes: MEIKIN or ACSL6 or ACSL3 or ACSL1 or SLC27A2 or ACSL5 or ACSBG2 or ACSL4 or ACSBG1

36. Long-Chain-Fatty-Acid Coenzyme A Ligase, EC 6.2.1.3
   AMP + heneicosanoyl-CoA + PPi <-> ATP + CoA + henicosanoic acid  (cytosol)
   Genes: MEIKIN or ACSL6 or ACSL3 or ACSL1 or SLC27A2 or ACSL5 or ACSBG2 or ACSL4 or ACSBG1

37. HMR_0313, EC 6.2.1.3
   AMP + docosanoyl-CoA + PPi <-> ATP + behenic acid + CoA  (cytosol)
   Genes: MEIKIN or ACSL6 or ACSL3 or ACSL1 or SLC27A2 or ACSL5 or ACSBG2 or ACSL4 or ACSBG1

38. Long-Chain-Fatty-Acid Coenzyme A Ligase, EC 6.2.1.3
   (13Z)-docosenoyl-CoA + AMP + PPi <-> ATP + cis-erucic acid + CoA  (cytosol)
   Genes: MEIKIN or ACSL6 or ACSL3 or ACSL1 or SLC27A2 or ACSL5 or ACSBG2 or ACSL4 or ACSBG1

39. Long-Chain-Fatty-Acid Coenzyme A Ligase, EC 6.2.1.3
   (11Z)-docosenoyl-CoA + AMP + PPi <-> ATP + cis-cetoleic acid + CoA  (cytosol)
   Genes: MEIKIN or ACSL6 or ACSL3 or ACSL1 or SLC27A2 or ACSL5 or ACSBG2 or ACSL4 or ACSBG1

40. Long-Chain-Fatty-Acid Coenzyme A Ligase, EC 6.2.1.3
   AMP + PPi + tricosanoyl-CoA <-> ATP + CoA + tricosanoic acid  (cytosol)
   Genes: MEIKIN or ACSL6 or ACSL3 or ACSL1 or SLC27A2 or ACSL5 or ACSBG2 or ACSL4 or ACSBG1

41. HMR_0331, EC 6.2.1.3
   AMP + PPi + tetracosanoyl-CoA <-> ATP + CoA + lignocerate  (cytosol)
   Genes: MEIKIN or ACSL6 or ACSL3 or ACSL1 or SLC27A2 or ACSL5 or ACSBG2 or ACSL4 or ACSBG1

42. HMR_0337, EC 6.2.1.3
   (15Z)-tetracosenoyl-CoA + AMP + PPi <-> ATP + CoA + nervonic acid  (cytosol)
   Genes: MEIKIN or ACSL6 or ACSL3 or ACSL1 or SLC27A2 or ACSL5 or ACSBG2 or ACSL4 or ACSBG1

43. HMR_0341, EC 6.2.1.3
   AMP + hexacosanoyl-CoA + PPi <-> ATP + cerotic acid + CoA  (cytosol)
   Genes: MEIKIN or ACSL6 or ACSL3 or ACSL1 or SLC27A2 or ACSL5 or ACSBG2 or ACSL4 or ACSBG1

44. Long-Chain-Fatty-Acid Coenzyme A Ligase, EC 6.2.1.3
   AMP + hexacosenoyl-CoA + PPi <-> ATP + CoA + ximenic acid  (cytosol)
   Genes: MEIKIN or ACSL6 or ACSL3 or ACSL1 or SLC27A2 or ACSL5 or ACSBG2 or ACSL4 or ACSBG1

45. HMR_0349, EC 6.2.1.3
   AMP + linolenoyl-CoA + PPi <-> ATP + CoA + linolenate  (cytosol)
   Genes: MEIKIN or ACSL6 or ACSL3 or ACSL1 or SLC27A2 or ACSL5 or ACSBG2 or ACSL4 or ACSBG1

46. HMR_0353, EC 6.2.1.3
   (6Z,9Z,12Z,15Z)-octadecatetraenoyl-CoA + AMP + PPi <-> ATP + CoA + stearidonic acid  (cytosol)
   Genes: MEIKIN or ACSL6 or ACSL3 or ACSL1 or SLC27A2 or ACSL5 or ACSBG2 or ACSL4 or ACSBG1

47. HMR_0357, EC 6.2.1.3
   (8Z,11Z,14Z,17Z)-eicosatetraenoyl-CoA + AMP + PPi <-> ATP + CoA + omega-3-arachidonic acid  (cytosol)
   Genes: MEIKIN or ACSL6 or ACSL3 or ACSL1 or SLC27A2 or ACSL5 or ACSBG2 or ACSL4 or ACSBG1

48. HMR_0361, EC 6.2.1.3
   (5Z,8Z,11Z,14Z,17Z)-eicosapentaenoyl-CoA + AMP + PPi <-> ATP + CoA + EPA  (cytosol)
   Genes: MEIKIN or ACSL6 or ACSL3 or ACSL1 or SLC27A2 or ACSL5 or ACSBG2 or ACSL4 or ACSBG1
   Evidence: PMID 10479480, 9784915

49. HMR_0365, EC 6.2.1.3
   (7Z,10Z,13Z,16Z,19Z)-docosapentaenoyl-CoA + AMP + PPi <-> ATP + CoA + DPA  (cytosol)
   Genes: MEIKIN or ACSL6 or ACSL3 or ACSL1 or SLC27A2 or ACSL5 or ACSBG2 or ACSL4 or ACSBG1

50. HMR_0369, EC 6.2.1.3
   (9Z,12Z,15Z,18Z,21Z)-TPA + ATP + CoA <-> (9Z,12Z,15Z,18Z,21Z)-tetracosapentaenoyl-CoA + AMP + PPi  (cytosol)
   Genes: MEIKIN or ACSL6 or ACSL3 or ACSL1 or SLC27A2 or ACSL5 or ACSBG2 or ACSL4 or ACSBG1

51. HMR_0373, EC 6.2.1.3
   (6Z,9Z,12Z,15Z,18Z,21Z)-THA + ATP + CoA <-> (6Z,9Z,12Z,15Z,18Z,21Z)-tetracosahexaenoyl-CoA + AMP + PPi  (cytosol)
   Genes: MEIKIN or ACSL6 or ACSL3 or ACSL1 or SLC27A2 or ACSL5 or ACSBG2 or ACSL4 or ACSBG1
   Evidence: PMID 9784915

52. HMR_0377, EC 6.2.1.3
   (4Z,7Z,10Z,13Z,16Z,19Z)-docosahexaenoyl-CoA + AMP + PPi <-> ATP + CoA + DHA  (cytosol)
   Genes: MEIKIN or ACSL6 or ACSL3 or ACSL1 or SLC27A2 or ACSL5 or ACSBG2 or ACSL4 or ACSBG1

53. Long-Chain-Fatty-Acid Coenzyme A Ligase, EC 6.2.1.3
   (11Z,14Z,17Z)-eicosatrienoic acid + ATP + CoA <-> (11Z,14Z,17Z)-eicosatrienoyl-CoA + AMP + PPi  (cytosol)
   Genes: MEIKIN or ACSL6 or ACSL3 or ACSL1 or SLC27A2 or ACSL5 or ACSBG2 or ACSL4 or ACSBG1

54. Long-Chain-Fatty-Acid Coenzyme A Ligase, EC 6.2.1.3
   13,16,19-docosatrienoic acid + ATP + CoA <-> 13,16,19-docosatrienoyl-CoA + AMP + PPi  (cytosol)
   Genes: MEIKIN or ACSL6 or ACSL3 or ACSL1 or SLC27A2 or ACSL5 or ACSBG2 or ACSL4 or ACSBG1

55. Long-Chain-Fatty-Acid Coenzyme A Ligase, EC 6.2.1.3
   10,13,16,19-docosatetraenoic acid + ATP + CoA <-> 10,13,16,19-docosatetraenoyl-CoA + AMP + PPi  (cytosol)
   Genes: MEIKIN or ACSL6 or ACSL3 or ACSL1 or SLC27A2 or ACSL5 or ACSBG2 or ACSL4 or ACSBG1

56. Long-Chain-Fatty-Acid Coenzyme A Ligase, EC 6.2.1.3
   12,15,18,21-tetracosatetraenoic acid + ATP + CoA <-> 12,15,18,21-tetracosatetraenoyl-CoA + AMP + PPi  (cytosol)
   Genes: MEIKIN or ACSL6 or ACSL3 or ACSL1 or SLC27A2 or ACSL5 or ACSBG2 or ACSL4 or ACSBG1

57. HMR_0397, EC 6.2.1.3
   AMP + linoleoyl-CoA + PPi <-> ATP + CoA + linoleate  (cytosol)
   Genes: MEIKIN or ACSL6 or ACSL3 or ACSL1 or SLC27A2 or ACSL5 or ACSBG2 or ACSL4 or ACSBG1
   Evidence: PMID 8584017

58. HMR_0401, EC 6.2.1.3
   AMP + gamma-linolenoyl-CoA + PPi <-> ATP + CoA + gamma-linolenate  (cytosol)
   Genes: MEIKIN or ACSL6 or ACSL3 or ACSL1 or SLC27A2 or ACSL5 or ACSBG2 or ACSL4 or ACSBG1
   Evidence: PMID 8584017

59. HMR_0405, EC 6.2.1.3
   AMP + dihomo-gamma-linolenoyl-CoA + PPi <-> ATP + CoA + dihomo-gamma-linolenate  (cytosol)
   Genes: MEIKIN or ACSL6 or ACSL3 or ACSL1 or SLC27A2 or ACSL5 or ACSBG2 or ACSL4 or ACSBG1

60. HMR_0409, EC 6.2.1.3
   AMP + arachidonyl-CoA + PPi <-> arachidonate + ATP + CoA  (cytosol)
   Genes: MEIKIN or ACSL6 or ACSL3 or ACSL1 or SLC27A2 or ACSL5 or ACSBG2 or ACSL4 or ACSBG1
   Evidence: PMID 8584017, 12525535, 11889465

61. HMR_0413, EC 6.2.1.3
   (7Z,10Z,13Z,16Z)-docosatetraenoyl-CoA + AMP + PPi <-> adrenic acid + ATP + CoA  (cytosol)
   Genes: MEIKIN or ACSL6 or ACSL3 or ACSL1 or SLC27A2 or ACSL5 or ACSBG2 or ACSL4 or ACSBG1

62. HMR_0417, EC 6.2.1.3
   (9Z,12Z,15Z,18Z)-TTA + ATP + CoA <-> (9Z,12Z,15Z,18Z)-tetracosatetraenoyl-CoA + AMP + PPi  (cytosol)
   Genes: MEIKIN or ACSL6 or ACSL3 or ACSL1 or SLC27A2 or ACSL5 or ACSBG2 or ACSL4 or ACSBG1

63. HMR_0421, EC 6.2.1.3
   (6Z,9Z,12Z,15Z,18Z)-TPA + ATP + CoA <-> (6Z,9Z,12Z,15Z,18Z)-tetracosapentaenoyl-CoA + AMP + PPi  (cytosol)
   Genes: MEIKIN or ACSL6 or ACSL3 or ACSL1 or SLC27A2 or ACSL5 or ACSBG2 or ACSL4 or ACSBG1
   Evidence: PMID 10479480, 9784915

64. HMR_0425, EC 6.2.1.3
   (4Z,7Z,10Z,13Z,16Z)-DPA + ATP + CoA <-> (4Z,7Z,10Z,13Z,16Z)-docosapentaenoyl-CoA + AMP + PPi  (cytosol)
   Genes: MEIKIN or ACSL6 or ACSL3 or ACSL1 or SLC27A2 or ACSL5 or ACSBG2 or ACSL4 or ACSBG1

65. Long-Chain-Fatty-Acid Coenzyme A Ligase, EC 6.2.1.3
   (11Z,14Z)-eicosadienoic acid + ATP + CoA <-> (11Z,14Z)-eicosadienoyl-CoA + AMP + PPi  (cytosol)
   Genes: MEIKIN or ACSL6 or ACSL3 or ACSL1 or SLC27A2 or ACSL5 or ACSBG2 or ACSL4 or ACSBG1

66. Long-Chain-Fatty-Acid Coenzyme A Ligase, EC 6.2.1.3
   (13Z,16Z)-docosadienoic acid + ATP + CoA <-> (13Z,16Z)-docosadienoyl-CoA + AMP + PPi  (cytosol)
   Genes: MEIKIN or ACSL6 or ACSL3 or ACSL1 or SLC27A2 or ACSL5 or ACSBG2 or ACSL4 or ACSBG1

67. Long-Chain-Fatty-Acid Coenzyme A Ligase, EC 6.2.1.3
   10,13,16-docosatrienoyl-CoA + AMP + PPi <-> 10,13,16-docosatriynoic acid + ATP + CoA  (cytosol)
   Genes: MEIKIN or ACSL6 or ACSL3 or ACSL1 or SLC27A2 or ACSL5 or ACSBG2 or ACSL4 or ACSBG1

Genes: ENSPCTG00005004288, LOC112064823, LOC112064828, MEIKIN, ACSL6, ACSL3, ACSL1, SLC27A2, ACSL5, ACSBG2, ACSL4, ACSBG1, LOC102981477, ACOT4

Subsystem: Fatty acid activation (cytosolic)